Carbohydrate metabolism > starch metabolism > degradation > dephosphorylation > alpha-amylase-binding scaffold protein (LSF1)
Aegilops tauschii, MapMan bin assignment (PLAZA 5.0)

Identifier: 3.2.3.2.3
Parent bin: Carbohydrate metabolism > starch metabolism > degradation > dephosphorylation

Genes assigned to this bin (1):
- AET1Gv21020100
